EMBL GEMs Mycobacterium malmesburyense WCM 7299: Arginine and proline metabolism
Organism: Mycobacterium malmesburyense WCM 7299
28 reactions and 29 genes.
The model file names no subsystems; reactions are grouped by the subsystem or pathway that their identifiers have in BiGG, VMH, KEGG or MetaCyc, so a group may be only a fragment of its pathway.

- N2-Acetyl-L-ornithine + H2O -> Acetate + Ornithine in the cytosol. Acetylornithine deacetylase (EC 3.5.1.16), encoded by WP_090344981.1.
- Carbamoyl phosphate + Ornithine <-> L-Citrulline + H+ + Phosphate in the cytosol. Ornithine carbamoyltransferase (EC 2.1.3.3), encoded by WP_090344438.1.
- L-Aspartate + ATP + L-Citrulline -> AMP + N(omega)-(L-Arginino)succinate + H+ + Diphosphate in the cytosol. Argininosuccinate synthase (EC 6.3.4.5), encoded by WP_090344434.1.
- N(omega)-(L-Arginino)succinate <-> L-Arginine + Fumarate in the cytosol. Argininosuccinate lyase (EC 4.3.2.1), encoded by WP_090344433.1.
- L-Arginine + H+ -> Agmatine + CO2 in the cytosol. Arginine decarboxylase (EC 4.1.1.19), encoded by WP_090346013.1.
- Agmatine + H2O -> Putrescine + Urea in the cytosol. Agmatinase (EC 3.5.3.11), encoded by WP_090342075.1.
- 2-Oxoglutarate + Putrescine -> 4-Aminobutanal + L-Glutamate in the cytosol. Putrescine Transaminase (EC 2.6.1.82), encoded by WP_090344408.1.
- 4-Aminobutanal + H2O + NAD+ -> 4-Aminobutanoate + 2 H+ + NADH in the cytosol. Aminobutyraldehyde dehydrogenase (EC 1.2.1.3), encoded by WP_090341187.1 or WP_090343891.1 or WP_090345036.1.
- 4-Aminobutanoate + 2-Oxoglutarate -> L-Glutamate + Succinic semialdehyde in the cytosol. 4-aminobutyrate transaminase (EC 2.6.1.19), encoded by WP_090343889.1 or WP_090344408.1 or WP_090345781.1.
- Acetyl-CoA + L-Glutamate -> N-Acetyl-L-glutamate + CoA + H+ in the cytosol. N-acetylglutamate synthase (EC 2.3.1.1), encoded by WP_090344234.1 or WP_090344443.1.
- N-Acetyl-L-glutamate + ATP -> N-Acetyl-L-glutamyl 5-phosphate + ADP in the cytosol. Acetylglutamate kinase (EC 2.7.2.8), encoded by WP_090344441.1.
- N-Acetyl-L-glutamate 5-semialdehyde + NADP+ + Phosphate <-> N-Acetyl-L-glutamyl 5-phosphate + H+ + NADPH in the cytosol. N-acetyl-g-glutamyl-phosphate reductase (EC 1.2.1.38), encoded by WP_090344444.1.
- N2-Acetyl-L-ornithine + 2-Oxoglutarate <-> N-Acetyl-L-glutamate 5-semialdehyde + L-Glutamate in the cytosol. Acetylornithine transaminase (EC 2.6.1.11), encoded by WP_090344440.1.
- N-Acetyl-L-glutamate 5-semialdehyde + H2O -> Acetate + L-Glutamate 5-semialdehyde in the cytosol. N-acetylornithine deacetylase, encoded by WP_090344981.1.
- L-Glutamate 5-semialdehyde -> 1-Pyrroline-5-carboxylate + H+ + H2O in the cytosol. L-glutamate 5-semialdehyde dehydratase (spontaneous), spontaneous (no gene).
- 1-Pyrroline-5-carboxylate + 2 H2O + NAD+ -> L-Glutamate + H+ + NADH in the cytosol. 1-pyrroline-5-carboxylate dehydrogenase (EC 1.5.1.12), encoded by WP_090345070.1.
- ATP + L-Glutamate -> ADP + L-Glutamate 5-phosphate in the cytosol. Glutamate 5-kinase (EC 2.7.2.11), encoded by WP_090339903.1.
- L-Glutamate 5-phosphate + H+ + NADPH -> L-Glutamate 5-semialdehyde + NADP+ + Phosphate in the cytosol. Glutamate-5-semialdehyde dehydrogenase (EC 1.2.1.41), encoded by WP_090346462.1.
- L-Glutamate 5-phosphate + H+ + NADH -> L-Glutamate 5-semialdehyde + NAD+ + Phosphate in the cytosol. Glutamate 5 semialdehyde dehydrogenase (EC 1.2.1.41), encoded by WP_090346462.1.
- 1-Pyrroline-5-carboxylate + 2 H+ + NADPH -> NADP+ + L-Proline in the cytosol. Pyrroline-5-carboxylate reductase (EC 1.5.1.2), encoded by WP_090339009.1.
- FAD + L-Proline -> 1-Pyrroline-5-carboxylate + FADH2 + H+ in the cytosol. Proline dehydrogenase (EC 1.5.99.8), encoded by WP_090345072.1.
- 1-Pyrroline-5-carboxylate + 2 H+ + NADH -> NAD+ + L-Proline in the cytosol. Pyrroline-5-carboxylate reductase(nadh) (EC 1.5.99.8), encoded by WP_090339009.1.
- H2O + NAD+ + Succinic semialdehyde -> 2 H+ + NADH + Succinate in the cytosol. Succinate-semialdehyde dehydrogenase (NAD) (EC 1.2.1.24), encoded by WP_090344244.1 or WP_090344407.1.
- H2O + NADP+ + Succinic semialdehyde -> 2 H+ + NADPH + Succinate in the cytosol. Succinate-semialdehyde dehydrogenase (NADP) (EC 1.2.1.79), encoded by WP_090344407.1 or WP_090344840.1.
- Ornithine -> Ammonium + L-Proline in the cytosol. Ornithine cyclodeaminase (EC 4.3.1.12), encoded by WP_090342263.1.
- H+ + Ornithine -> CO2 + Putrescine in the cytosol. Ornithine Decarboxylase (EC 4.1.1.17), encoded by WP_090346013.1.
- 2-Oxoglutarate + Ornithine -> L-Glutamate + L-Glutamate 5-semialdehyde in the cytosol. Ornithine transaminase (EC 2.6.1.13), encoded by WP_090339588.1.
- 2 ATP + L-Glutamine + H2O + Bicarbonate -> 2 ADP + Carbamoyl phosphate + L-Glutamate + 2 H+ + Phosphate in the cytosol. Carbamoyl-phosphate synthase (glutamine-hydrolysing) (EC 6.3.5.5), encoded by WP_090343369.1 or WP_090343370.1.